N(7)-methylguanine-tRNA biosynthesis in Bacteroides reticulotermitis JCM 10512

Class: tRNA modification. Proteins placed by automatic annotation (unreviewed entries).

Member: tRNA (guanine(46)-N(7))-methyltransferase (EC 2.1.1.33). Genes: trmB (JCM10512_390, W4UNJ1)
  guanosine(46) in tRNA + S-adenosyl-L-methionine = N(7)-methylguanosine(46) in tRNA + S-adenosyl-L-homocysteine [RHEA:42708]
